676754434 targets
Sisymbrium irio, PlantRegMap

Method: promoter motif matches that lie in conserved elements or pass the FunTFBS conservation filter

Targets with a functional binding site (FunTFBS) (14):
676710464, 676717616, 676719050, 676719660, 676722848, 676727510, 676734334, 676746998, 676751666, 676753550, 676762460, 676767042, 676767384, 676784912

Targets with a motif in a conserved element (163):
676709060, 676710462, 676711978, 676712018, 676712276, 676713082, 676714590, 676715338, 676715682, 676716014, 676716974, 676717806, 676717824, 676717988, 676718018, 676719100, 676719362, 676719390, 676721188, 676721232, 676721260, 676721290, 676721316, 676721534, 676721664,
676722128, 676722928, 676723576, 676724522, 676725350, 676725510, 676725514, 676725804, 676725974, 676726878, 676727742, 676729116, 676729154, 676730062, 676730340, 676731724, 676731836, 676732132, 676732976, 676733302, 676735884, 676735962, 676737060, 676737106, 676737446,
676738000, 676738164, 676738434, 676738908, 676739282, 676739500, 676740512, 676740522, 676740584, 676740586, 676741036, 676743672, 676743674, 676743690, 676744038, 676744040, 676744116, 676744910, 676745104, 676745970, 676747552, 676747592, 676747674, 676748086, 676748842,
676749308, 676749318, 676749578, 676749760, 676749818, 676750042, 676750168, 676750854, 676751972, 676752358, 676752852, 676753142, 676753466, 676753538, 676754254, 676754684, 676754820, 676755686, 676755902, 676755970, 676756094, 676756212, 676756392, 676756586, 676756752,
676756756, 676757018, 676757090, 676757220, 676758166, 676758412, 676758980, 676758982, 676759610, 676759826, 676760820, 676760922, 676761412, 676763254, 676764034, 676764722, 676765188, 676765962, 676766030, 676766040, 676766266, 676766298, 676766594, 676768786, 676768946,
676769098, 676771150, 676771152, 676771500, 676772824, 676772826, 676773170, 676773758, 676775898, 676777144, 676777148, 676778482, 676779438, 676779894, 676780396, 676780644, 676780872, 676781336, 676781640, 676784108, 676784282, 676784720, 676785316, 676786098, 676786660,
676787780, 676788858, 676788860, 676788862, 676789616, 676789818, 676789946, 676791172, 676792720, 676793266, 676793570, 676794106, 676794170
